MapMan bin: Cellular respiration > tricarboxylic acid cycle > succinate dehydrogenase complex
Species: Zea mays
Database: MapMan bin assignment (PLAZA 5.0)
Identifier: 2.3.6
Parent bin: Cellular respiration > tricarboxylic acid cycle
Child terms with annotated genes: Cellular respiration > tricarboxylic acid cycle > succinate dehydrogenase complex > components (19); Cellular respiration > tricarboxylic acid cycle > succinate dehydrogenase complex > assembly (3)

Cellular respiration > tricarboxylic acid cycle > succinate dehydrogenase complex > components (19):
LOC100194208 LOC100216648 LOC100274754 LOC100275994 LOC100276029 LOC100277027 LOC100279385 LOC100279930 LOC100280324 LOC100280345 LOC100281355 LOC100283351 LOC100501513 sdh2-rps14 Zm00001eb071910 Zm00001eb175570 Zm00001eb337870 Zm00001eb358070 Zm00001eb378740

Cellular respiration > tricarboxylic acid cycle > succinate dehydrogenase complex > assembly (3):
- LOC103638063 (UPF0369 protein C6orf57 homolog)
- LOC103654411 (TPR repeat region family protein)
- Zm00001eb113310
